Pathway: Biosynthesis of siderophore group nonribosomal peptides - Xanthomonas campestris pv. campestris ATCC 33913
KEGG pathway xcc01053
Organism: Xanthomonas campestris pv. campestris ATCC 33913 (Prokaryotes > Bacteria > other Gammaproteobacteria > Xanthomonas)
Genes are placed on KEGG's reference pathway by orthology. The organism may not use every step.
Class: Metabolism > Metabolism of terpenoids and polyketides

Reactions:
  2,3-Dihydroxybenzoate => Enterochelin. 6 ATP + 3 2,3-Dihydroxybenzoate + 3 L-Serine <=> Enterochelin + 6 AMP + 6 Diphosphate (R07644, EC 6.3.2.14). Catalysed by L-serine---[L-seryl-carrier protein] ligase: entF (XCC3867).

Other genes on the map:
  mbtG (XCC1598): hydroxylase [K04793]
